Pentose and glucuronate interconversions in Bifidobacterium longum ERR2230120
Subsystem of AGORA2 Bifidobacterium longum ERR2230120, a genome-scale metabolic model of Bifidobacterium longum ERR2230120, version 2.01. It holds 4 reactions and 5 genes.

- L-arabinitol + Nicotinamide adenine dinucleotide phosphate <=> L-arabinose + proton + Nicotinamide adenine dinucleotide phosphate - reduced in the cytosol. L-arabinitol:NADP oxidoreductase (EC 1.1.1.21), encoded by ERR2230120.contigs.RAST.CDS.952 or ERR2230120.contigs.RAST.CDS.1522. MetaNetX MNXR757.
- L-arabinose <=> L-Ribulose in the cytosol. L-arabinose isomerase (EC 5.3.1.4), encoded by ERR2230120.contigs.RAST.CDS.284. MetaNetX MNXR5440.
- L-Ribulose 5-phosphate <=> D-xylulose 5-phosphate(2-) in the cytosol. L-ribulose-phosphate 4-epimerase (EC 5.1.3.4), encoded by ERR2230120.contigs.RAST.CDS.283. MetaNetX MNXR4588.
- aldehydo-D-xylose <=> D-xylulose in the cytosol. xylose isomerase (EC 5.3.1.5), encoded by ERR2230120.contigs.RAST.CDS.1516. MetaNetX MNXR93714.

Genes: ERR2230120.contigs.RAST.CDS.952, ERR2230120.contigs.RAST.CDS.1522, ERR2230120.contigs.RAST.CDS.284, ERR2230120.contigs.RAST.CDS.283, ERR2230120.contigs.RAST.CDS.1516